Porphyrin and chlorophyll metabolism in Lelliottia amnigena
Subsystem of Lelliottia_amnigena_S13_bc13_testmultiplegenomes (TheMEMOLab/SalmonMicrobialGenomeAtlas_SMGA), a genome-scale metabolic model of Lelliottia amnigena. It holds 22 reactions and 17 genes.
The model file names no subsystems; reactions are grouped by the subsystem or pathway that their identifiers have in BiGG, VMH, KEGG or MetaCyc, so a group may be only a fragment of its pathway.

1. 5 aminolevulinate hydro lyase adding 5 aminolevulinate and cyclizing porphobilinogen forming (R_rxn00029), EC 4.2.1.24
   2 5-Amino-4-oxopentanoate => 2 H2O + H+ + Porphobilinogen  (cytosol)
   Genes: Lelliottia_amnigena_S13_bc13__testmultiplegenomes.RAST.CDS.2942

2. porphobilinogen 4 2 carboxyethyl 3 carboxymethylpyrrol 2 ylmethyltransferase hydrolysing (R_rxn00060), EC 2.5.1.61, 4.3.1.8
   H2O + 4 Porphobilinogen => 4 Ammonium + Hydroxymethylbilane  (cytosol)
   Genes: Lelliottia_amnigena_S13_bc13__testmultiplegenomes.RAST.CDS.4071

3. Hydroxymethylbilane hydro lyasecyclizing (R_rxn02264), EC 4.2.1.75
   Hydroxymethylbilane <=> H2O + Uroporphyrinogen III  (cytosol)
   Genes: Lelliottia_amnigena_S13_bc13__testmultiplegenomes.RAST.CDS.4070

4. Uroporphyrinogen III carboxy lyase (R_rxn02288), EC 4.1.1.37
   4 H+ + Uroporphyrinogen III => 4 CO2 + Coproporphyrinogen III  (cytosol)
   Genes: Lelliottia_amnigena_S13_bc13__testmultiplegenomes.RAST.CDS.3604

5. Coproporphyrinogen oxygen oxidoreductasedecarboxylating (R_rxn02303), EC 1.3.3.3
   2 H+ + O2 + Coproporphyrinogen III => 2 H2O + 2 CO2 + Protoporphyrinogen IX  (cytosol)
   Genes: Lelliottia_amnigena_S13_bc13__testmultiplegenomes.RAST.CDS.147

6. coproporphyrinogen III S adenosyl L methionine oxidoreductasedecarboxylating (R_rxn04704), EC 1.3.98.3, 1.3.99.22
   2 S-Adenosyl-L-methionine + Coproporphyrinogen III => 2 CO2 + 2 L-Methionine + Protoporphyrinogen IX + 2 5'-Deoxyadenosine  (cytosol)
   Genes: Lelliottia_amnigena_S13_bc13__testmultiplegenomes.RAST.CDS.3920 or Lelliottia_amnigena_S13_bc13__testmultiplegenomes.RAST.CDS.3919

7. ATP cobIalamin Co beta adenosyltransferase (R_rxn01084), EC 2.5.1.17
   ATP + Cob(I)alamin => Inorganic triphosphate + Adenosylcobalamin  (cytosol)
   Genes: Lelliottia_amnigena_S13_bc13__testmultiplegenomes.RAST.CDS.1075

8. S 4 Amino 5 oxopentanoate 4 5 aminomutase (R_rxn01629), EC 5.4.3.8
   5-Amino-4-oxopentanoate <=> L-Glutamate 1-semialdehyde  (cytosol)
   Genes: Lelliottia_amnigena_S13_bc13__testmultiplegenomes.RAST.CDS.3057

9. S Adenosyl L methionine uroporphyrin III C methyltransferase (R_rxn02056), EC 4.99.1.4
   2 H+ + Siroheme <=> Fe2+ + Sirohydrochlorin  (cytosol)
   Genes: Lelliottia_amnigena_S13_bc13__testmultiplegenomes.RAST.CDS.4301

10. FeII oxygen oxidoreductase (R_rxn00056), EC 1.16.3.1
   4 H+ + O2 + 4 Fe2+ => 2 H2O + 4 Iron (Fe3+)  (cytosol)
   Genes: Lelliottia_amnigena_S13_bc13__testmultiplegenomes.RAST.CDS.4349

11. protoheme ferro lyase protoporphyrin forming (R_rxn00224), EC 4.99.1.1
   Fe2+ + Protoporphyrin <=> 2 H+ + Protoheme  (cytosol)
   Genes: (Lelliottia_amnigena_S13_bc13__testmultiplegenomes.RAST.CDS.2154 or Lelliottia_amnigena_S13_bc13__testmultiplegenomes.RAST.CDS.2155) or Lelliottia_amnigena_S13_bc13__testmultiplegenomes.RAST.CDS.2790

12. protoheme IX farnesyltransferase (R_rxn05120), EC 2.5.1.-
   H2O + Protoheme + Farnesyl diphosphate => H+ + Diphosphate + Heme O  (cytosol)
   Genes: Lelliottia_amnigena_S13_bc13__testmultiplegenomes.RAST.CDS.2876 or Lelliottia_amnigena_S13_bc13__testmultiplegenomes.RAST.CDS.2875

13. S Adenosyl L methionine uroporphyrin III C methyltransferase (R_rxn02774), EC 1.3.1.76
   NAD+ + Dihydrosirohydrochlorin <=> 2 H+ + NADH + Sirohydrochlorin  (cytosol)
   Genes: Lelliottia_amnigena_S13_bc13__testmultiplegenomes.RAST.CDS.4301

14. Nicotinate nucleotide dimethylbenzimidazole phospho D ribosyltransferase (R_rxn02897), EC 2.4.2.21
   Nicotinate D-ribonucleotide + 5,6-Dimethylbenzimidazole => H+ + Nicotinate + N1-(5-Phospho-alpha-D-ribosyl)-5,6-dimethylbenzimidazole  (cytosol)
   Genes: unknown gene

15. R04594 (R_rxn03150), EC 3.1.3.73
   H2O + N1-(5-Phospho-alpha-D-ribosyl)-5,6-dimethylbenzimidazole => Phosphate + N1-(alpha-D-ribosyl)-5,6-dimethylbenzimidazole  (cytosol)
   Genes: unknown gene

16. R05223 (R_rxn03538), EC 2.7.8.26
   N1-(alpha-D-ribosyl)-5,6-dimethylbenzimidazole + Adenosine-GDP-cobinamide => H+ + GMP + Adenosylcobalamin  (cytosol)
   Genes: unknown gene

17. Uroporphyrinogen I carboxy lyase (R_rxn03384), EC 4.1.1.37
   4 H+ + Uroporphyrinogen I(8-) => 4 CO2 + Coproporphyrinogen I  (cytosol)
   Genes: Lelliottia_amnigena_S13_bc13__testmultiplegenomes.RAST.CDS.3604

18. ATP cobIyrinic acid a c diamide Cobeta adenosyltransferase (R_rxn03535), EC 2.5.1.17
   ATP + H+ + Cob(I)yrinate a,c diamide => Inorganic triphosphate + Adenosyl cobyrinate diamide  (cytosol)
   Genes: Lelliottia_amnigena_S13_bc13__testmultiplegenomes.RAST.CDS.1075

19. ATP cobinamide Cobeta adenosyltransferase (R_rxn05029), EC 2.5.1.17
   ATP + H+ + Cobinamide => Inorganic triphosphate + Adenosyl cobinamide  (cytosol)
   Genes: Lelliottia_amnigena_S13_bc13__testmultiplegenomes.RAST.CDS.1075

20. R05221 (R_rxn03536), EC 2.7.1.156
   ATP + Adenosyl cobinamide => H+ + ADP + Adenosyl cobinamide phosphate  (cytosol)
   Genes: Lelliottia_amnigena_S13_bc13__testmultiplegenomes.RAST.CDS.2064

21. R05222 (R_rxn03537), EC 2.7.7.62
   GTP + Adenosyl cobinamide phosphate => H+ + Diphosphate + Adenosine-GDP-cobinamide  (cytosol)
   Genes: unknown gene

22. R06558 (R_rxn04413), EC 2.7.1.156
   GTP + Adenosyl cobinamide => H+ + GDP + Adenosyl cobinamide phosphate  (cytosol)
   Genes: Lelliottia_amnigena_S13_bc13__testmultiplegenomes.RAST.CDS.2064